Pathway: Selenocompound metabolism - Devosia salina
KEGG pathway dsal00450
Organism: Devosia salina (Prokaryotes > Bacteria > Alphaproteobacteria > Devosia)
Projected from a reference pathway through KEGG orthologs, so not all of it need apply to this organism.
Class: Metabolism > Metabolism of other amino acids

[Reactions]
L-Selenocysteine => L-Alanine + Hydrogen selenide. L-Selenocysteine + Reduced acceptor <=> Hydrogen selenide + L-Alanine + Acceptor (R03599, EC 4.4.1.16). Catalysed by cysteine desulfurase / selenocysteine lyase: K1X15_07715.
Selenate => Adenylyl selenate. ATP + Selenate <=> Diphosphate + Adenylyl selenate (R04929, EC 2.7.7.4). Catalysed by bifunctional enzyme CysN/CysC: cysN (K1X15_10090), cysN (K1X15_10465); sulfate adenylyltransferase subunit 2: cysD (K1X15_10095), cysD (K1X15_10470).
L-Selenocystathionine => Selenohomocysteine. L-Selenocystathionine + H2O <=> Selenohomocysteine + Ammonia + Pyruvate (R04941, EC 4.4.1.13). Catalysed by cysteine-S-conjugate beta-lyase: metC (K1X15_06770).
Selenohomocysteine => L-Selenomethionine. Selenohomocysteine + 5-Methyltetrahydropteroyltri-L-glutamate <=> L-Selenomethionine + Tetrahydropteroyltri-L-glutamate (R09365, EC 2.1.1.13). Catalysed by 5-methyltetrahydrofolate--homocysteine methyltransferase: metH (K1X15_08280).
L-Selenomethionine => Selenomethionyl-tRNA(Met). ATP + L-Selenomethionine + tRNA(Met) <=> AMP + Diphosphate + Selenomethionyl-tRNA(Met) (R04773, EC 6.1.1.10). Catalysed by methionyl-tRNA synthetase: metG (K1X15_08300).
Selenite => Hydrogen selenide. Hydrogen selenide + 3 NADP+ + 3 H2O <=> Selenite + 3 NADPH + 5 H+ (R03596, EC 1.8.1.9). Catalysed by thioredoxin reductase (NADPH): K1X15_11630, trxB (K1X15_14050).
Methylselenic acid => Methaneselenol. 2 NADPH + 2 H+ + Methylselenic acid <=> 2 NADP+ + 2 H2O + Methaneselenol (R09372, EC 1.8.1.9). Catalysed by thioredoxin reductase (NADPH): K1X15_11630, trxB.
